Urea degradation in Pseudooceanicola nitratireducens

Class: Nitrogen metabolism. Proteins placed by automatic annotation (unreviewed entries).

Sub-pathway: CO(2) and NH(3) from urea (urease route)
Step 1 of 1: urease (EC 3.5.1.5). Genes: ureB (SAMN05421762_1197, A0A1I1JU22), ureC (SAMN05421762_1200, A0A1I1K0F1), ureA (SAMN05421762_1195, A0A1I1K295)
  urea + 2 H2O + H(+) = hydrogencarbonate + 2 NH4(+) [RHEA:20557]
